L-arginine biosynthesis in Metabacillus harenarius

Class: Amino-acid biosynthesis. Proteins placed by automatic annotation (unreviewed entries).

Sub-pathway: N(2)-acetyl-L-ornithine from L-glutamate
Step 1 of 4: amino-acid N-acetyltransferase (EC 2.3.1.1); glutamate N-acetyltransferase (EC 2.3.1.35). Genes: argJ (A9C19_15005, A0A1L3MXS2)
  L-glutamate + acetyl-CoA = N-acetyl-L-glutamate + CoA + H(+) [RHEA:24292]
  N(2)-acetyl-L-ornithine + L-glutamate = N-acetyl-L-glutamate + L-ornithine [RHEA:15349]
Step 2 of 4: acetylglutamate kinase (EC 2.7.2.8). Genes: argB (A9C19_15000, A0A1L3MUC2)
  N-acetyl-L-glutamate + ATP = N-acetyl-L-glutamyl 5-phosphate + ADP [RHEA:14629]
Step 3 of 4: N-acetyl-gamma-glutamyl-phosphate reductase (EC 1.2.1.38). Genes: argC (A9C19_15010, A0A1L3MUD5)
  N-acetyl-L-glutamate 5-semialdehyde + phosphate + NADP(+) = N-acetyl-L-glutamyl 5-phosphate + NADPH + H(+) [RHEA:21588]
Step 4 of 4: acetylornithine transaminase (EC 2.6.1.11). Genes: argD (A9C19_14995, A0A1L3MUC4)
  N(2)-acetyl-L-ornithine + 2-oxoglutarate = N-acetyl-L-glutamate 5-semialdehyde + L-glutamate [RHEA:18049]

Sub-pathway: carbamoyl phosphate from bicarbonate
Step 1 of 1: carbamoyl-phosphate synthase (glutamine-hydrolyzing) (EC 6.3.5.5). Genes: carA (A9C19_11490, A0A1L3MSP7), carA (A9C19_14990, A0A1L3MUB7)
  hydrogencarbonate + L-glutamine + 2 ATP + H2O = carbamoyl phosphate + L-glutamate + 2 ADP + phosphate + 2 H(+) [RHEA:18633]
  L-glutamine + H2O = L-glutamate + NH4(+) [RHEA:15889]
Step 1 of 1: carbamoyl-phosphate synthase (glutamine-hydrolyzing) (EC 6.3.5.5); carbamoyl-phosphate synthase (ammonia) (EC 6.3.4.16). Genes: carB (A9C19_11485, A0A1L3MSL2), carB (A9C19_14985, A0A1L3MUB1)
  hydrogencarbonate + L-glutamine + 2 ATP + H2O = carbamoyl phosphate + L-glutamate + 2 ADP + phosphate + 2 H(+) [RHEA:18633]
  hydrogencarbonate + NH4(+) + 2 ATP = carbamoyl phosphate + 2 ADP + phosphate + 2 H(+) [RHEA:18029]

Sub-pathway: L-arginine from L-ornithine and carbamoyl phosphate
Step 2 of 3: argininosuccinate synthase (EC 6.3.4.5). Genes: argG (A9C19_04660, A0A1L3MP04)
  L-citrulline + L-aspartate + ATP = 2-(N(omega)-L-arginino)succinate + AMP + diphosphate + H(+) [RHEA:10932]
Step 3 of 3: argininosuccinate lyase (EC 4.3.2.1). Genes: argH (A9C19_04665, A0A1L3MP00)
  2-(N(omega)-L-arginino)succinate = fumarate + L-arginine [RHEA:24020]

Not placed at a step:
Other members. Genes: argR (A9C19_06695, A0A1L3MQ82)
